Organism: Rattus norvegicus (translated from human by orthology)

Regulation collected from pathway and interaction resources:
- Binding partners, no direction known: A0A8I6A418 [HPRD, SPIKE; PMID 16169070]; Eprs1 [HPRD, SPIKE; PMID 16169070]

Target: A6IIC6
Identifier: A6IIC6